2-oxoisovalerate decarboxylation to isobutanoyl-CoA

Organism: Synechococcus sp. PCC 11901
Source: CyanoCyc_PCC11901 (gene list; steps from MetaCyc) (computationally predicted pathway/genome database)

Steps:
1. 3-methyl-2-oxobutanoate + a [BCAA dehydrogenase E2 protein] N6-lipoyl-L-lysine + H+ => an [apo BCAA dehydrogenase E2 protein] N6-S-[2-methylpropanoyl]dihydrolipoyl-L-lysine + CO2 (EC 1.2.4.4; 1.2.4.4-RXN)
   follows step 3
2. an [apo BCAA dehydrogenase E2 protein] N6-S-[2-methylpropanoyl]dihydrolipoyl-L-lysine + coenzyme A => isobutanoyl-CoA + an [apo BCAA dehydrogenase E2 protein] N6-dihydrolipoyl-L-lysine (EC 2.3.1.168; 2.3.1.168-RXN)
3. an [apo BCAA dehydrogenase E2 protein] N6-dihydrolipoyl-L-lysine + NAD+ <=> a [BCAA dehydrogenase E2 protein] N6-lipoyl-L-lysine + NADH + H+ (EC 1.8.1.4; RXN-7719)

Genes (3): FEK30_RS07375, FEK30_RS04595, FEK30_RS09770

Identifier: PWY-5046
Synonyms: branched-chain α-keto acid dehydrogenase system; branched-chain α-keto acid dehydrogenase complex; branched-chain 2-oxo acid dehydrogenase complex; branched-chain 2-oxo acid dehydrogenase system
Pathway class: Respiration
Expected taxonomic range: Eukaryota; Bacteria; Archaea
Key reactions: 3-methyl-2-oxobutanoate dehydrogenase
References: PMID 9655933, 12795594, 12411477, 8504804, 11752427

Summary (from the reference record of this pathway):
General Background

2-oxo acid dehydrogenase complexes convert 2-oxo acids to the corresponding acyl-CoA derivatives and produce NADH and CO2 in an irreversible reaction. Five members of this family are known at present, including the pyruvate dehydrogenase complex (PDHC), the 2-oxoglutarate dehydrogenase complex (OGDHC), the branched-chain α-keto acid dehydrogenase complex (BCDHC - this pathway), the glycine cleavage complex (GDHC), and the acetoin dehydrogenase complex (ADHC). They all function at strategic points in (usually aerobic) catabolic pathways and are subject to stringent control [PMID 9655933].

With the exception of GDHC, the 2-oxo acid dehydrogenase complexes share a common structure. They consist of three main components, namely a 2-oxo acid dehydrogenase (E1), a dihydrolipoamide acyltransferase (E2), and dihydrolipoamide dehydrogenase (E3). In Gram-positive bacteria and mitochondria, the E1 component is a heterodimer composed of two subunits, while in Gram-negative bacteria it is made of a single type of subunit.

In all cases described so far, many copies of each subunit assemble to form the full complex. For example, the Escherichia coli K-12 pyruvate dehydrogenase comprises 24, 24, and 12 units of the E1, E2, and E3 components, respectively. The core of the complex is made of either 24 (Gram-negative bacteria) or 60 (mitochondria) E2 units, which contain the lipoyl active site in the form of lipoyllysine, as well as binding sites for the other two subunits. E1, which contains a thiamine diphosphate cofactor, catalyzes the binding of the 2-oxo acid to the lipoyl group of E2, which then transfers an acyl group (the nature of the acyl group depends on the particular enzyme) to coenzyme A, forming an acyl-CoA. During this transfer, the lipoyl group is reduced to dihydrolipoyl. E3 then transfers the protons to NAD, forming NADH and restoring the dihydrolipoyllysine group back to lipoyllysine..

Cryoelectron microscopy of PDHC from Geobacillus stearothermophilus [PMID 12411477] and ox kidney [PMID 11752427] has revealed that the E2 inner core is surrounded by an outer shell of E1 and E3 components, with the lipoyl domains confined to the annular space between them where they must make successive journeys between the three types of active sites (E1-E3), which are physically far apart [PMID 12795594].

About This Pathway

In the pathway illustrated here 3-methyl-2-oxobutanoate, a transamination product of L-valine, is used as an example for the 2-oxo acid substrate of the branched-chain dehydrogenase complex (BCDHC). This reaction is summarized by the EC entry 1.2.1.25

3-methyl-2-oxobutanoate + coenzyme A + NAD+ → isobutanoyl-CoA + CO2 + NADH.

BCDHC can also recognize 4-methyl-2-oxopentanoate and (S)-3-methyl-2-oxopentanoate (which are the transamination products of L-leucine and L-isoleucine, respectively), and plays a key role in the degradation of L-valine, L-leucine, and L-isoleucine.
